(R)-pantothenate biosynthesis in Gossypium harknessii

Class: Cofactor biosynthesis. Proteins placed by automatic annotation (unreviewed entries).

Sub-pathway: (R)-pantoate from 3-methyl-2-oxobutanoate
Step 1 of 2: 3-methyl-2-oxobutanoate hydroxymethyltransferase (EC 2.1.2.11). Genes: Gohar_006280 (A0A7J9GCX0), Gohar_007145 (A0A7J9GFX2)
  (6R)-5,10-methylene-5,6,7,8-tetrahydrofolate + 3-methyl-2-oxobutanoate + H2O = 2-dehydropantoate + (6S)-5,6,7,8-tetrahydrofolate [RHEA:11824]

Sub-pathway: (R)-pantothenate from (R)-pantoate and beta-alanine
Step 1 of 1: pantoate--beta-alanine ligase (AMP-forming) (EC 6.3.2.1). Genes: Gohar_015602 (A0A7J9G1F2)
  (R)-pantoate + beta-alanine + ATP = (R)-pantothenate + AMP + diphosphate + H(+) [RHEA:10912]
